Coenzyme A biosynthesis in Methanococcus voltae A3

Class: Cofactor biosynthesis. Proteins placed by automatic annotation (unreviewed entries).

Sub-pathway: CoA from (R)-pantothenate
Step 3 of 5: phosphopantothenoylcysteine decarboxylase (EC 4.1.1.36); phosphopantothenate--cysteine ligase (CTP) (EC 6.3.2.5). Genes: coaBC (Mvol_1156, D7DUK3)
  N-[(R)-4-phosphopantothenoyl]-L-cysteine + H(+) = (R)-4'-phosphopantetheine + CO2 [RHEA:16793]
  (R)-4'-phosphopantothenate + L-cysteine + CTP = N-[(R)-4-phosphopantothenoyl]-L-cysteine + CMP + diphosphate + H(+) [RHEA:19397]
Step 4 of 5: pantetheine-phosphate adenylyltransferase (EC 2.7.7.3). Genes: coaD (Mvol_0205, D7DRV5)
  (R)-4'-phosphopantetheine + ATP + H(+) = 3'-dephospho-CoA + diphosphate [RHEA:19801]

Not placed at a step:
Member: aspartate 1-decarboxylase (EC 4.1.1.11); tyrosine decarboxylase (EC 4.1.1.25). Genes: mfnA (Mvol_1332, D7DV28)
  L-aspartate + H(+) = beta-alanine + CO2 [RHEA:19497]
  L-tyrosine + H(+) = tyramine + CO2 [RHEA:14345]
Member: 4-phosphopantoate--beta-alanine ligase (EC 6.3.2.36). Genes: Mvol_0285 (D7DS35)
  (R)-4-phosphopantoate + beta-alanine + ATP = (R)-4'-phosphopantothenate + AMP + diphosphate + H(+) [RHEA:27930]
Member: pantoate kinase (EC 2.7.1.169). Genes: Mvol_1657 (D7DR35)
  (R)-pantoate + ATP = (R)-4-phosphopantoate + ADP + H(+) [RHEA:28246]
Member: GTP-dependent dephospho-CoA kinase (EC 2.7.1.237). Genes: Mvol_0003 (D7DRA3)
  3'-dephospho-CoA + GTP = GDP + CoA + H(+) [RHEA:61156]
